Organism: Sphaerochaeta pleomorpha Grapes, genome GCF_000236685.1 (Spirochaetota); 5 of 8 orthologous groups of one pathway present.

- PdxB, 4-phosphoerythronate dehydrogenase (COG1052; EC 1.1.1.290): SPIGRAPES_RS04170 (WP_014269519.1, 320 aa), SPIGRAPES_RS06015 (WP_014269879.1, 341 aa), SPIGRAPES_RS11430 (WP_014270912.1, 331 aa), SPIGRAPES_RS15570 (WP_014271716.1, 314 aa)
- pdxA, 4-hydroxy-L-threonine phosphate dehydrogenase PdxA (COG1995; EC 1.1.1.262): SPIGRAPES_RS09985 (WP_014270637.1, 335 aa), SPIGRAPES_RS14890 (WP_014271583.1, 342 aa), SPIGRAPES_RS15385 (WP_014271679.1, 347 aa)
- pdxK, Pyridoxal/pyridoxine/pyridoxamine kinase (COG2240; EC 2.7.1.35): SPIGRAPES_RS13760 (WP_014271356.1, 280 aa)
- SNZ1, Pyridoxal 5'-phosphate synthase subunit PdxS (COG0214; EC 4.3.3.6): SPIGRAPES_RS15415 (WP_014271686.1, 290 aa)
- SNZ2, Pyridoxal 5'-phosphate synthase subunit PdxT (glutamine amidotransferase) (COG0311; EC 4.3.3.6): SPIGRAPES_RS15410 (WP_014271685.1, 191 aa)
Not found in this genome: dxs (COG1154), pdxJ (COG0854), pdxH (COG0259)

Pathway or system: Pyridoxal phosphate biosynthesis.
